AGORA2 Fusicatenibacter saccharivorans ERR1022437: Glycerophospholipid metabolism (part 2 of 2)
Organism: Fusicatenibacter saccharivorans ERR1022437
160 reactions and 23 genes.

85. anteisoheptadecanoyl-phosphatidate cytidylyltransferase, EC 2.7.7.41
   CTP + H+ + 1,2-dianteisoheptadecanoyl-sn-glycerol 3-phosphate (14-methyl-hexadecanoyl, anteiso-C17) => CDP-1,2-dianteisoheptadecanoylglycerol (14-methyl-hexadecanoyl, anteiso-C17) + Diphosphate  (cytosol)
   Genes: ERR1022437.contigs.RAST.CDS.2971

86. anteisoheptadecanoyl-CDPdiacylglycerolsn-glycerol-3-phosphate 3-phosphatidyltransferase, EC 2.7.8.5
   CDP-1,2-dianteisoheptadecanoylglycerol (14-methyl-hexadecanoyl, anteiso-C17) + Glycerol 3-phosphate => CMP + H+ + Phosphatidylglycerophosphate (14-methyl-hexadecanoyl, anteiso-C17)  (cytosol)
   Genes: ERR1022437.contigs.RAST.CDS.2390

87. anteisoheptadecanoyl-Phosphatidylglycerophosphate phosphohydrolase, EC 3.1.3.27
   H2O + Phosphatidylglycerophosphate (14-methyl-hexadecanoyl, anteiso-C17) => Phosphatidylglycerol (14-methyl-hexadecanoyl, anteiso-C17) + phosphate  (cytosol)

88. anteisoheptadecanoyl-CDPdiacylglycerol-serine O-phosphatidyltransferase, EC 2.7.8.8
   CDP-1,2-dianteisoheptadecanoylglycerol (14-methyl-hexadecanoyl, anteiso-C17) + L-serine => CMP + H+ + Phosphatidylserine (14-methyl-hexadecanoyl, anteiso-C17)  (cytosol)
   Genes: ERR1022437.contigs.RAST.CDS.2376

89. anteisoheptadecanoyl-phosphatidylserine decarboxylase, EC 4.1.1.65
   H+ + Phosphatidylserine (14-methyl-hexadecanoyl, anteiso-C17) => CO2 + Phosphatidylethanolamine (14-methyl-hexadecanoyl, anteiso-C17)  (cytosol)
   Genes: ERR1022437.contigs.RAST.CDS.2377

90. isotetradecanoyl-glycerol-3-phosphate O-acyltransferase, EC 2.3.1.15
   Glycerol 3-phosphate + H+ + fa1coa,Iso-C14:0 CoA Isotetradecanoyl-CoA => 1-isotetradecanoyl-sn-glycerol 3-phosphate (12-methyl-tridecanoyl, iso-C14) + CoA  (cytosol)
   Genes: ERR1022437.contigs.RAST.CDS.322 and (ERR1022437.contigs.RAST.CDS.2951 or ERR1022437.contigs.RAST.CDS.3484)

91. isotetradecanoyl-1-acylglycerol-3-phosphate O-acyltransferase, EC 2.3.1.51
   1-isotetradecanoyl-sn-glycerol 3-phosphate (12-methyl-tridecanoyl, iso-C14) + fa1coa,Iso-C14:0 CoA Isotetradecanoyl-CoA => CoA + H+ + 1,2-diisotetradecanoyl-sn-glycerol 3-phosphate (12-methyl-tridecanoyl, iso-C14)  (cytosol)
   Genes: ERR1022437.contigs.RAST.CDS.195 or ERR1022437.contigs.RAST.CDS.3439

92. isotetradecanoyl-phosphatidate cytidylyltransferase, EC 2.7.7.41
   CTP + H+ + 1,2-diisotetradecanoyl-sn-glycerol 3-phosphate (12-methyl-tridecanoyl, iso-C14) => CDP-1,2-diisotetradecanoylglycerol (12-methyl-tridecanoyl, iso-C14) + Diphosphate  (cytosol)
   Genes: ERR1022437.contigs.RAST.CDS.2971

93. isotetradecanoyl-CDPdiacylglycerolsn-glycerol-3-phosphate 3-phosphatidyltransferase, EC 2.7.8.5
   CDP-1,2-diisotetradecanoylglycerol (12-methyl-tridecanoyl, iso-C14) + Glycerol 3-phosphate => CMP + H+ + Phosphatidylglycerophosphate (12-methyltridecanoyl, iso-C14)  (cytosol)
   Genes: ERR1022437.contigs.RAST.CDS.2390

94. isotetradecanoyl-CDPdiacylglycerol-serine O-phosphatidyltransferase, EC 2.7.8.8
   CDP-1,2-diisotetradecanoylglycerol (12-methyl-tridecanoyl, iso-C14) + L-serine => CMP + H+ + Phosphatidylserine (12-methyl-tridecanoyl, iso-C14)  (cytosol)
   Genes: ERR1022437.contigs.RAST.CDS.2376

95. isotetradecanoyl-phosphatidylserine decarboxylase, EC 4.1.1.65
   H+ + Phosphatidylserine (12-methyl-tridecanoyl, iso-C14) => CO2 + Phosphatidylethanolamine (12-methyl-tridecanoyl, iso-C14)  (cytosol)
   Genes: ERR1022437.contigs.RAST.CDS.2377

96. isopentadecanoyl-glycerol-3-phosphate O-acyltransferase, EC 2.3.1.15
   Glycerol 3-phosphate + H+ + fa3coa,Iso-C15:0 CoA Isopentadecanoyl-CoA => 1-isopentadecanoyl-sn-glycerol 3-phosphate (13-methyl-tetradecanoyl, iso-C15) + CoA  (cytosol)
   Genes: (ERR1022437.contigs.RAST.CDS.2951 or ERR1022437.contigs.RAST.CDS.3484) and ERR1022437.contigs.RAST.CDS.322

97. isopentadecanoyl-1-acylglycerol-3-phosphate O-acyltransferase, EC 2.3.1.51
   1-isopentadecanoyl-sn-glycerol 3-phosphate (13-methyl-tetradecanoyl, iso-C15) + fa3coa,Iso-C15:0 CoA Isopentadecanoyl-CoA => CoA + H+ + 1,2-diisopentadecanoyl-sn-glycerol 3-phosphate (13-methyl-tetradecanoyl, iso-C15)  (cytosol)
   Genes: ERR1022437.contigs.RAST.CDS.3439 or ERR1022437.contigs.RAST.CDS.195

98. isopentadecanoyl-phosphatidate cytidylyltransferase, EC 2.7.7.41
   CTP + H+ + 1,2-diisopentadecanoyl-sn-glycerol 3-phosphate (13-methyl-tetradecanoyl, iso-C15) => CDP-1,2-diisopentadecanoylglycerol (13-methyl-tetradecanoyl, iso-C15) + Diphosphate  (cytosol)
   Genes: ERR1022437.contigs.RAST.CDS.2971

99. isopentadecanoyl-CDPdiacylglycerolsn-glycerol-3-phosphate 3-phosphatidyltransferase, EC 2.7.8.5
   CDP-1,2-diisopentadecanoylglycerol (13-methyl-tetradecanoyl, iso-C15) + Glycerol 3-phosphate => CMP + H+ + Phosphatidylglycerophosphate (13-methyltetradecanoyl, iso-C15)  (cytosol)
   Genes: ERR1022437.contigs.RAST.CDS.2390

100. isopentadecanoyl-CDPdiacylglycerol-serine O-phosphatidyltransferase, EC 2.7.8.8
   CDP-1,2-diisopentadecanoylglycerol (13-methyl-tetradecanoyl, iso-C15) + L-serine => CMP + H+ + Phosphatidylserine (13-methyl-tetradecanoyl, iso-C15)  (cytosol)
   Genes: ERR1022437.contigs.RAST.CDS.2376

101. isopentadecanoyl-phosphatidylserine decarboxylase, EC 4.1.1.65
   H+ + Phosphatidylserine (13-methyl-tetradecanoyl, iso-C15) => CO2 + Phosphatidylethanolamine (13-methyl-tetradecanoyl, iso-C15)  (cytosol)
   Genes: ERR1022437.contigs.RAST.CDS.2377

102. isohexadecanoyl-glycerol-3-phosphate O-acyltransferase, EC 2.3.1.15
   Glycerol 3-phosphate + H+ + fa6coa,Iso-C16:0 CoA Isohexadecanoyl-CoA => 1-isohexadecanoyl-sn-glycerol 3-phosphate (14-methyl-pentadecanoyl, iso-C16) + CoA  (cytosol)
   Genes: ERR1022437.contigs.RAST.CDS.322 and (ERR1022437.contigs.RAST.CDS.3484 or ERR1022437.contigs.RAST.CDS.2951)

103. isohexadecanoyl-1-acylglycerol-3-phosphate O-acyltransferase, EC 2.3.1.51
   1-isohexadecanoyl-sn-glycerol 3-phosphate (14-methyl-pentadecanoyl, iso-C16) + fa6coa,Iso-C16:0 CoA Isohexadecanoyl-CoA => CoA + H+ + 1,2-diisohexadecanoyl-sn-glycerol 3-phosphate (14-methyl-pentadecanoyl, iso-C16)  (cytosol)
   Genes: ERR1022437.contigs.RAST.CDS.3439 or ERR1022437.contigs.RAST.CDS.195

104. isohexadecanoyl-phosphatidate cytidylyltransferase, EC 2.7.7.41
   CTP + H+ + 1,2-diisohexadecanoyl-sn-glycerol 3-phosphate (14-methyl-pentadecanoyl, iso-C16) => CDP-1,2-diisohexadecanoylglycerol (14-methyl-pentadecanoyl, iso-C16) + Diphosphate  (cytosol)
   Genes: ERR1022437.contigs.RAST.CDS.2971

105. isohexadecanoyl-CDPdiacylglycerolsn-glycerol-3-phosphate 3-phosphatidyltransferase, EC 2.7.8.5
   CDP-1,2-diisohexadecanoylglycerol (14-methyl-pentadecanoyl, iso-C16) + Glycerol 3-phosphate => CMP + H+ + Phosphatidylglycerophosphate (14-methylpentadecanoyl, iso-C16)  (cytosol)
   Genes: ERR1022437.contigs.RAST.CDS.2390

106. isohexadecanoyl-CDPdiacylglycerol-serine O-phosphatidyltransferase, EC 2.7.8.8
   CDP-1,2-diisohexadecanoylglycerol (14-methyl-pentadecanoyl, iso-C16) + L-serine => CMP + H+ + Phosphatidylserine (14-methyl-pentadecanoyl, iso-C16)  (cytosol)
   Genes: ERR1022437.contigs.RAST.CDS.2376

107. isohexadecanoyl-phosphatidylserine decarboxylase, EC 4.1.1.65
   H+ + Phosphatidylserine (14-methyl-pentadecanoyl, iso-C16) => CO2 + Phosphatidylethanolamine (14-methyl-pentadecanoyl, iso-C16)  (cytosol)
   Genes: ERR1022437.contigs.RAST.CDS.2377

108. isoheptadecanoyl-glycerol-3-phosphate O-acyltransferase, EC 2.3.1.15
   Glycerol 3-phosphate + fa11coa, Iso-C17:0 CoA Isoheptadecanoyl-CoA => 1-isoheptadecanoyl-sn-glycerol 3-phosphate (15-methyl-hexadecanoyl, iso-C17) + CoA  (cytosol)
   Genes: (ERR1022437.contigs.RAST.CDS.3484 or ERR1022437.contigs.RAST.CDS.2951) and ERR1022437.contigs.RAST.CDS.322

109. isoheptadecanoyl-1-acylglycerol-3-phosphate O-acyltransferase, EC 2.3.1.51
   1-isoheptadecanoyl-sn-glycerol 3-phosphate (15-methyl-hexadecanoyl, iso-C17) + fa11coa, Iso-C17:0 CoA Isoheptadecanoyl-CoA => CoA + 1,2-diisoheptadecanoyl-sn-glycerol 3-phosphate (15-methyl-hexadecanoyl, iso-C17)  (cytosol)
   Genes: ERR1022437.contigs.RAST.CDS.195 or ERR1022437.contigs.RAST.CDS.3439

110. isoheptadecanoyl-phosphatidate cytidylyltransferase, EC 2.7.7.41
   CTP + H+ + 1,2-diisoheptadecanoyl-sn-glycerol 3-phosphate (15-methyl-hexadecanoyl, iso-C17) => CDP-1,2-diisoheptadecanoylglycerol (15-methyl-hexadecanoyl, iso-C17) + Diphosphate  (cytosol)
   Genes: ERR1022437.contigs.RAST.CDS.2971

111. isoheptadecanoyl-CDPdiacylglycerolsn-glycerol-3-phosphate 3-phosphatidyltransferase, EC 2.7.8.5
   CDP-1,2-diisoheptadecanoylglycerol (15-methyl-hexadecanoyl, iso-C17) + Glycerol 3-phosphate => CMP + H+ + Phosphatidylglycerophosphate (15-methyl-hexadecanoyl, iso-C17)  (cytosol)
   Genes: ERR1022437.contigs.RAST.CDS.2390

112. isoheptadecanoyl-Phosphatidylglycerophosphate phosphohydrolase, EC 3.1.3.27
   H2O + Phosphatidylglycerophosphate (15-methyl-hexadecanoyl, iso-C17) => Phosphatidylglycerol (15-methyl-hexadecanoyl, iso-C17) + phosphate  (cytosol)

113. isoheptadecanoyl-CDPdiacylglycerol-serine O-phosphatidyltransferase, EC 2.7.8.8
   CDP-1,2-diisoheptadecanoylglycerol (15-methyl-hexadecanoyl, iso-C17) + L-serine => CMP + H+ + Phosphatidylserine (15-methyl-hexadecanoyl, iso-C17)  (cytosol)
   Genes: ERR1022437.contigs.RAST.CDS.2376

114. isoheptadecanoyl-phosphatidylserine decarboxylase, EC 4.1.1.65
   H+ + Phosphatidylserine (15-methyl-hexadecanoyl, iso-C17) => CO2 + Phosphatidylethanolamine (15-methyl-hexadecanoyl, iso-C17)  (cytosol)
   Genes: ERR1022437.contigs.RAST.CDS.2377

115. glycerol-3-phosphate cytidylyltransferase, EC 2.7.7.39
   CTP + Glycerol 3-phosphate + H+ => CDPglycerol + Diphosphate  (cytosol)

116. Glycerol-3-Phosphate Dehydrogenase (NAD), EC 1.1.1.94
   Glycerol 3-phosphate + NAD+ <=> Dihydroxyacetone phosphate + H+ + NADH  (cytosol)
   Genes: ERR1022437.contigs.RAST.CDS.2950

117. Alkaline Phosphatase, EC 3.1.3.1
   Dihydroxyacetone phosphate + H2O => glycerone + phosphate  (cytosol)
   Genes: ERR1022437.contigs.RAST.CDS.1955

118. glycerol-3-phosphate dehydrogenase (NADP), EC 1.1.1.94
   Glycerol 3-phosphate + NADP+ => Dihydroxyacetone phosphate + H+ + NADPH  (cytosol)
   Genes: ERR1022437.contigs.RAST.CDS.2950

119. Phosphatidylserine syntase (n-C18:0), EC 2.7.8.8
   CDP-1,2-dioctadecanoylglycerol + L-serine => CMP + H+ + phosphatidylserine (dioctadecanoyl, n-C18:0)  (cytosol)
   Genes: ERR1022437.contigs.RAST.CDS.2376

120. Phosphatidylserine decarboxylase (n-C18:0), EC 4.1.1.65
   H+ + phosphatidylserine (dioctadecanoyl, n-C18:0) => CO2 + phosphatidylethanolamine (dioctadecanoyl, n-C18:0)  (cytosol)
   Genes: ERR1022437.contigs.RAST.CDS.2377

121. anteisopentadecanoyl-UDP-glucosyltransferase (monoglucosyl)
   1,2-Dianteisopentadecanoyl-sn-glycerol + UDPglucose <=> H+ + Monoglucosyl-1,2 dianteisopentadecanoylglycerol + UDP  (cytosol)
   Genes: ERR1022437.contigs.RAST.CDS.3483

122. anteisopentadecanoyl-UDP-glucosyltransferase (diglucosyl)
   Monoglucosyl-1,2 dianteisopentadecanoylglycerol + UDPglucose <=> Diglucosyl-1,2 dianteisopentadecanoylglycerol + H+ + UDP  (cytosol)
   Genes: ERR1022437.contigs.RAST.CDS.3483

123. Glycerophosphodiester Phosphodiesterase (Glycerophosphocholine), EC 3.1.4.2, 3.1.4.46
   sn-Glycero-3-phosphocholine + H2O => Choline + Glycerol 3-phosphate + H+  (cytosol)
   Genes: ERR1022437.contigs.RAST.CDS.451 or ERR1022437.contigs.RAST.CDS.691 or ERR1022437.contigs.RAST.CDS.1287

124. Lysophospholipase L1 (2-acylglycerophosphoethanolamine, n-C12:0), EC 3.1.1.5
   1-Acyl-sn-glycero-3-phosphoethanolamine (n-C12:0) + H2O => laurate + sn-Glycero-3-phosphoethanolamine + H+  (cytosol)
   Genes: ERR1022437.contigs.RAST.CDS.2048 or ERR1022437.contigs.RAST.CDS.2772

125. Glycerophosphodiester phosphodiesterase (Glycerophosphoethanolamine), EC 3.1.4.46
   sn-Glycero-3-phosphoethanolamine + H2O => Ethanolamine + Glycerol 3-phosphate + H+  (cytosol)
   Genes: ERR1022437.contigs.RAST.CDS.451 or ERR1022437.contigs.RAST.CDS.691 or ERR1022437.contigs.RAST.CDS.1287

126. Lysophospholipase L1 (2-acylglycerophosphoethanolamine, n-C14:0), EC 3.1.1.5
   1-Acyl-sn-glycero-3-phosphoethanolamine (n-C14:0) + H2O => sn-Glycero-3-phosphoethanolamine + H+ + tetradecanoate (n-C14:0)  (cytosol)
   Genes: ERR1022437.contigs.RAST.CDS.2048 or ERR1022437.contigs.RAST.CDS.2772

127. Lysophospholipase L1 (2-acylglycerophosphoethanolamine, n-C14:1), EC 3.1.1.5
   1-Acyl-sn-glycero-3-phosphoethanolamine (n-C14:1) + H2O => sn-Glycero-3-phosphoethanolamine + H+ + tetradecenoate (n-C14:1)  (cytosol)
   Genes: ERR1022437.contigs.RAST.CDS.2048 or ERR1022437.contigs.RAST.CDS.2772

128. Lysophospholipase L1 (2-acylglycerophosphoethanolamine, n-C16:0), EC 3.1.1.5
   1-Acyl-sn-glycero-3-phosphoethanolamine (n-C16:0) + H2O => sn-Glycero-3-phosphoethanolamine + H+ + Hexadecanoate (n-C16:0)  (cytosol)
   Genes: ERR1022437.contigs.RAST.CDS.2048 or ERR1022437.contigs.RAST.CDS.2772

129. Lysophospholipase L1 (2-acylglycerophosphoethanolamine, n-C16:1), EC 3.1.1.5
   1-Acyl-sn-glycero-3-phosphoethanolamine (n-C16:1) + H2O => sn-Glycero-3-phosphoethanolamine + H+ + Hexadecenoate (n-C16:1)  (cytosol)
   Genes: ERR1022437.contigs.RAST.CDS.2048 or ERR1022437.contigs.RAST.CDS.2772

130. Lysophospholipase L1 (2-acylglycerophosphoethanolamine, n-C18:0), EC 3.1.1.5
   1-Acyl-sn-glycero-3-phosphoethanolamine (n-C18:0) + H2O => sn-Glycero-3-phosphoethanolamine + H+ + octadecanoate (n-C18:0)  (cytosol)
   Genes: ERR1022437.contigs.RAST.CDS.2048 or ERR1022437.contigs.RAST.CDS.2772

131. Lysophospholipase L1 (2-acylglycerophosphoethanolamine, n-C18:1), EC 3.1.1.5
   1-Acyl-sn-glycero-3-phosphoethanolamine (n-C18:1) + H2O => sn-Glycero-3-phosphoethanolamine + H+ + octadecenoate (n-C18:1)  (cytosol)
   Genes: ERR1022437.contigs.RAST.CDS.2048 or ERR1022437.contigs.RAST.CDS.2772

132. Lysophospholipase L1 (2-acylglycerophosphoglycerol, n-C12:0), EC 3.1.1.5
   1-Acyl-sn-glycero-3-phosphoglycerol (n-C12:0) + H2O => laurate + Glycerophosphoglycerol + H+  (cytosol)
   Genes: ERR1022437.contigs.RAST.CDS.2048 or ERR1022437.contigs.RAST.CDS.2772

133. Glycerophosphodiester phosphodiesterase (Glycerophosphoglycerol), EC 3.1.4.46
   Glycerophosphoglycerol + H2O => Glycerol 3-phosphate + Glycerol + H+  (cytosol)
   Genes: ERR1022437.contigs.RAST.CDS.451 or ERR1022437.contigs.RAST.CDS.691 or ERR1022437.contigs.RAST.CDS.1287

134. Lysophospholipase L1 (2-acylglycerophosphoglycerol, n-C14:0), EC 3.1.1.5
   1-Acyl-sn-glycero-3-phosphoglycerol (n-C14:0) + H2O => Glycerophosphoglycerol + H+ + tetradecanoate (n-C14:0)  (cytosol)
   Genes: ERR1022437.contigs.RAST.CDS.2048 or ERR1022437.contigs.RAST.CDS.2772

135. Lysophospholipase L1 (2-acylglycerophosphoglycerol, n-C14:1), EC 3.1.1.5
   1-Acyl-sn-glycero-3-phosphoglycerol (n-C14:1) + H2O => Glycerophosphoglycerol + H+ + tetradecenoate (n-C14:1)  (cytosol)
   Genes: ERR1022437.contigs.RAST.CDS.2048 or ERR1022437.contigs.RAST.CDS.2772

136. Lysophospholipase L1 (2-acylglycerophosphoglycerol, n-C16:0), EC 3.1.1.5
   1-Acyl-sn-glycero-3-phosphoglycerol (n-C16:0) + H2O => Glycerophosphoglycerol + H+ + Hexadecanoate (n-C16:0)  (cytosol)
   Genes: ERR1022437.contigs.RAST.CDS.2048 or ERR1022437.contigs.RAST.CDS.2772

137. Lysophospholipase L1 (2-acylglycerophosphoglycerol, n-C16:1), EC 3.1.1.5
   1-Acyl-sn-glycero-3-phosphoglycerol (n-C16:1) + H2O => Glycerophosphoglycerol + H+ + Hexadecenoate (n-C16:1)  (cytosol)
   Genes: ERR1022437.contigs.RAST.CDS.2048 or ERR1022437.contigs.RAST.CDS.2772

138. Lysophospholipase L1 (2-acylglycerophosphoglycerol, n-C18:0), EC 3.1.1.5
   1-Acyl-sn-glycero-3-phosphoglycerol (n-C18:0) + H2O => Glycerophosphoglycerol + H+ + octadecanoate (n-C18:0)  (cytosol)
   Genes: ERR1022437.contigs.RAST.CDS.2048 or ERR1022437.contigs.RAST.CDS.2772

139. Lysophospholipase L1 (2-acylglycerophosphoglycerol, n-C18:1), EC 3.1.1.5
   1-Acyl-sn-glycero-3-phosphoglycerol (n-C18:1) + H2O => Glycerophosphoglycerol + H+ + octadecenoate (n-C18:1)  (cytosol)
   Genes: ERR1022437.contigs.RAST.CDS.2048 or ERR1022437.contigs.RAST.CDS.2772

140. Lysophospholipase L2 (2-acylglycerophosphotidate, n-C12:0), EC 3.1.1.5
   2-dodecanoyl-sn-glycerol 3-phosphate + H2O => laurate + Glycerol 3-phosphate + 2 H+  (cytosol)
   Genes: ERR1022437.contigs.RAST.CDS.2048 or ERR1022437.contigs.RAST.CDS.2772

141. Lysophospholipase L2 (2-acylglycerophosphotidate, n-C14:0), EC 3.1.1.5
   2-tetradecanoyl-sn-glycerol 3-phosphate + H2O => Glycerol 3-phosphate + 2 H+ + tetradecanoate (n-C14:0)  (cytosol)
   Genes: ERR1022437.contigs.RAST.CDS.2048 or ERR1022437.contigs.RAST.CDS.2772

142. Lysophospholipase L2 (2-acylglycerophosphotidate, n-C14:1), EC 3.1.1.5
   2-tetradec-7-enoyl-sn-glycerol 3-phosphate + H2O => Glycerol 3-phosphate + 2 H+ + tetradecenoate (n-C14:1)  (cytosol)
   Genes: ERR1022437.contigs.RAST.CDS.2048 or ERR1022437.contigs.RAST.CDS.2772

143. Lysophospholipase L2 (2-acylglycerophosphotidate, n-C16:0), EC 3.1.1.5
   2-hexadecanoyl-sn-glycerol 3-phosphate + H2O => Glycerol 3-phosphate + 2 H+ + Hexadecanoate (n-C16:0)  (cytosol)
   Genes: ERR1022437.contigs.RAST.CDS.2048 or ERR1022437.contigs.RAST.CDS.2772

144. Lysophospholipase L2 (2-acylglycerophosphotidate, n-C16:1), EC 3.1.1.5
   2-hexadec-9-enoyl-sn-glycerol 3-phosphate + H2O => Glycerol 3-phosphate + 2 H+ + Hexadecenoate (n-C16:1)  (cytosol)
   Genes: ERR1022437.contigs.RAST.CDS.2048 or ERR1022437.contigs.RAST.CDS.2772

145. Lysophospholipase L2 (2-acylglycerophosphotidate, n-C18:0), EC 3.1.1.5
   2-octadecanoyl-sn-glycerol 3-phosphate + H2O => Glycerol 3-phosphate + 2 H+ + octadecanoate (n-C18:0)  (cytosol)
   Genes: ERR1022437.contigs.RAST.CDS.2048 or ERR1022437.contigs.RAST.CDS.2772

146. Lysophospholipase L2 (2-acylglycerophosphotidate, n-C18:1), EC 3.1.1.5
   2-octadec-11-enoyl-sn-glycerol 3-phosphate + H2O => Glycerol 3-phosphate + 2 H+ + octadecenoate (n-C18:1)  (cytosol)
   Genes: ERR1022437.contigs.RAST.CDS.2048 or ERR1022437.contigs.RAST.CDS.2772

147. Lysophospholipase L2 (2-acylglycerophosphoethanolamine, n-C12:0), EC 3.1.1.5
   2-Acyl-sn-glycero-3-phosphoethanolamine (n-C12:0) + H2O => laurate + sn-Glycero-3-phosphoethanolamine + H+  (cytosol)
   Genes: ERR1022437.contigs.RAST.CDS.2048 or ERR1022437.contigs.RAST.CDS.2772

148. Lysophospholipase L2 (2-acylglycerophosphoethanolamine, n-C14:0), EC 3.1.1.5
   2-Acyl-sn-glycero-3-phosphoethanolamine (n-C14:0) + H2O => sn-Glycero-3-phosphoethanolamine + H+ + tetradecanoate (n-C14:0)  (cytosol)
   Genes: ERR1022437.contigs.RAST.CDS.2048 or ERR1022437.contigs.RAST.CDS.2772

149. Lysophospholipase L2 (2-acylglycerophosphoethanolamine, n-C14:1), EC 3.1.1.5
   2-Acyl-sn-glycero-3-phosphoethanolamine (n-C14:1) + H2O => sn-Glycero-3-phosphoethanolamine + H+ + tetradecenoate (n-C14:1)  (cytosol)
   Genes: ERR1022437.contigs.RAST.CDS.2048 or ERR1022437.contigs.RAST.CDS.2772

150. Lysophospholipase L2 (2-acylglycerophosphoethanolamine, n-C16:0), EC 3.1.1.5
   2-Acyl-sn-glycero-3-phosphoethanolamine (n-C16:0) + H2O => sn-Glycero-3-phosphoethanolamine + H+ + Hexadecanoate (n-C16:0)  (cytosol)
   Genes: ERR1022437.contigs.RAST.CDS.2048 or ERR1022437.contigs.RAST.CDS.2772

151. Lysophospholipase L2 (2-acylglycerophosphoethanolamine, n-C16:1), EC 3.1.1.5
   2-Acyl-sn-glycero-3-phosphoethanolamine (n-C16:1) + H2O => sn-Glycero-3-phosphoethanolamine + H+ + Hexadecenoate (n-C16:1)  (cytosol)
   Genes: ERR1022437.contigs.RAST.CDS.2048 or ERR1022437.contigs.RAST.CDS.2772

152. Lysophospholipase L2 (2-acylglycerophosphoethanolamine, n-C18:0), EC 3.1.1.5
   2-Acyl-sn-glycero-3-phosphoethanolamine (n-C18:0) + H2O => sn-Glycero-3-phosphoethanolamine + H+ + octadecanoate (n-C18:0)  (cytosol)
   Genes: ERR1022437.contigs.RAST.CDS.2048 or ERR1022437.contigs.RAST.CDS.2772

153. Lysophospholipase L2 (2-acylglycerophosphoethanolamine, n-C18:1), EC 3.1.1.5
   2-Acyl-sn-glycero-3-phosphoethanolamine (n-C18:1) + H2O => sn-Glycero-3-phosphoethanolamine + H+ + octadecenoate (n-C18:1)  (cytosol)
   Genes: ERR1022437.contigs.RAST.CDS.2048 or ERR1022437.contigs.RAST.CDS.2772

154. Lysophospholipase L2 (2-acylglycerophosphoglycerol, n-C12:0), EC 3.1.1.5
   2-Acyl-sn-glycero-3-phosphoglycerol (n-C12:0) + H2O => laurate + Glycerophosphoglycerol + H+  (cytosol)
   Genes: ERR1022437.contigs.RAST.CDS.2048 or ERR1022437.contigs.RAST.CDS.2772

155. Lysophospholipase L2 (2-acylglycerophosphoglycerol, n-C14:0), EC 3.1.1.5
   2-Acyl-sn-glycero-3-phosphoglycerol (n-C14:0) + H2O => Glycerophosphoglycerol + H+ + tetradecanoate (n-C14:0)  (cytosol)
   Genes: ERR1022437.contigs.RAST.CDS.2048 or ERR1022437.contigs.RAST.CDS.2772

156. Lysophospholipase L2 (2-acylglycerophosphoglycerol, n-C14:1), EC 3.1.1.5
   2-Acyl-sn-glycero-3-phosphoglycerol (n-C14:1) + H2O => Glycerophosphoglycerol + H+ + tetradecenoate (n-C14:1)  (cytosol)
   Genes: ERR1022437.contigs.RAST.CDS.2048 or ERR1022437.contigs.RAST.CDS.2772

157. Lysophospholipase L2 (2-acylglycerophosphoglycerol, n-C16:0), EC 3.1.1.5
   2-Acyl-sn-glycero-3-phosphoglycerol (n-C16:0) + H2O => Glycerophosphoglycerol + H+ + Hexadecanoate (n-C16:0)  (cytosol)
   Genes: ERR1022437.contigs.RAST.CDS.2048 or ERR1022437.contigs.RAST.CDS.2772

158. Lysophospholipase L2 (2-acylglycerophosphoglycerol, n-C16:1), EC 3.1.1.5
   2-Acyl-sn-glycero-3-phosphoglycerol (n-C16:1) + H2O => Glycerophosphoglycerol + H+ + Hexadecenoate (n-C16:1)  (cytosol)
   Genes: ERR1022437.contigs.RAST.CDS.2048 or ERR1022437.contigs.RAST.CDS.2772

159. Lysophospholipase L2 (2-acylglycerophosphoglycerol, n-C18:0), EC 3.1.1.5
   2-Acyl-sn-glycero-3-phosphoglycerol (n-C18:0) + H2O => Glycerophosphoglycerol + H+ + octadecanoate (n-C18:0)  (cytosol)
   Genes: ERR1022437.contigs.RAST.CDS.2048 or ERR1022437.contigs.RAST.CDS.2772

160. Lysophospholipase L2 (2-acylglycerophosphoglycerol, n-C18:1), EC 3.1.1.5
   2-Acyl-sn-glycero-3-phosphoglycerol (n-C18:1) + H2O => Glycerophosphoglycerol + H+ + octadecenoate (n-C18:1)  (cytosol)
   Genes: ERR1022437.contigs.RAST.CDS.2048 or ERR1022437.contigs.RAST.CDS.2772